Organism: Saccharomyces cerevisiae. Proteins placed by automatic annotation (unreviewed entries).

Sub-pathway: pyruvate from D-glyceraldehyde 3-phosphate
Step 3 of 5: phosphoglycerate mutase (2,3-diphosphoglycerate-dependent) (EC 5.4.2.11); phosphoglycerate mutase (2,3-diphosphoglycerate-independent) (EC 5.4.2.12). Genes: GPM2 (H1AB59)
  (2R)-2-phosphoglycerate = (2R)-3-phosphoglycerate [RHEA:15901]

Pathway: glycolysis (carbohydrate degradation) in Saccharomyces cerevisiae.
